incomplete reductive TCA cycle in Corynebacterium pseudopelargi
Subsystem of Corynebacterium-Pseudopelargi (paromita98/RECONSTRUCTION-OF-GENOME-SCALE-METABOLIC-MODEL), a genome-scale metabolic model of Corynebacterium pseudopelargi. It holds 12 reactions and 5 genes.

1. (S)-malate:NAD+ oxidoreductase (rxn00248_c0), EC 1.1.1.37
   NAD + L-Malate <-> H+ + NADH + Oxaloacetate  (cytosol)
   Genes: NZ_CP033898_1_551187_552155

2. Pyruvate:carbon-dioxide ligase (ADP-forming) (rxn00250_c0), EC 6.4.1.1
   Pyruvate + ATP + H2CO3 -> Phosphate + H+ + ADP + Oxaloacetate  (cytosol)
   Genes: NZ_CP033898_1_1857706_1854335

3. (S)-malate hydro-lyase (fumarate-forming) (rxn00799_c0), EC 4.2.1.2
   L-Malate <-> H2O + Fumarate  (cytosol)
   Genes: NZ_CP033898_1_1201986_1203389 or NZ_CP033898_1_1567044_1568423

4. fumarate reductase (rxn08527_c0), EC 1.3.5.1
   Fumarate + Menaquinol 8 -> Succinate + Menaquinone 8  (cytosol)

5. Succinate:CoA ligase (ADP-forming) (rxn00285_c0), EC 6.2.1.5
   ATP + CoA + Succinate <-> Phosphate + ADP + Succinyl-CoA  (cytosol)

6. 2-oxoglutarate synthase (rxn31312_c0), EC 1.2.7.3, 1.2.7.9
   H+ + CO2 + Succinyl-CoA + 2 Reducedferredoxin <-> 2-Oxoglutarate + CoA + 2 Oxidizedferredoxin  (cytosol)

7. fumarate reductase complex (i.e. FRD, involved in anaerobic respiration, repressed in aerobic respiration) (rxn09272_c0), EC 1.3.5.1
   Succinate + Ubiquinone-8 -> Fumarate + Ubiquinol-8  (cytosol)
   Genes: NZ_CP033898_1_2139553_2138837

8. fumarate reductase (rxn08528_c0), EC 1.3.5.1
   Fumarate + 2-Demethylmenaquinol 8 -> Succinate + 2-Demethylmenaquinone 8  (cytosol)

9. Succinic dehydrogenase (rxn09417_c0), EC 1.3.5.1
   Succinate + Ubiquinone-6 -> Fumarate + Ubiquinol-6  (cytosol)
   Genes: NZ_CP033898_1_2139553_2138837

10. succinate dehydrogenase (menaquinol 7:0 proton) (rxn13706_c0), EC 1.3.5.1
   Fumarate [cytosol] + mql7 [extracellular space] <-> Succinate [cytosol] + Menaquinone 7 [extracellular space]

11. succinate dehydrogenase (methylmenaquinol 7: 0proton) (rxn13707_c0), EC 1.3.5.1
   Fumarate [cytosol] + methymenaquinol 7 [extracellular space] -> Succinate [cytosol] + methylmenaquinone 7 [extracellular space]

12. Itaconate:CoA ligase (ADP-forming) (rxn01731_c0), EC 6.2.1.5
   H+ + ATP + CoA + Itaconate <-> Phosphate + ADP + Itaconyl-CoA  (cytosol)